Adenosylcobalamin biosynthesis in Micromonospora marina

Class: Cofactor biosynthesis. Proteins placed by automatic annotation (unreviewed entries).

Sub-pathway: adenosylcobalamin from cob(II)yrinate a,c-diamide
Step 2 of 7: corrinoid adenosyltransferase (EC 2.5.1.17). Genes: GA0070215_110175 (A0A1C4YD27)
  2 cob(II)yrinate a,c diamide + reduced [electron-transfer flavoprotein] + 2 ATP = 2 adenosylcob(III)yrinate a,c-diamide + 2 triphosphate + oxidized [electron-transfer flavoprotein] + 3 H(+) [RHEA:11528]
  2 cob(II)alamin + reduced [electron-transfer flavoprotein] + 2 ATP = 2 adenosylcob(III)alamin + 2 triphosphate + oxidized [electron-transfer flavoprotein] + 3 H(+) [RHEA:28671]
Step 5 of 7: adenosylcobinamide-phosphate guanylyltransferase (EC 2.7.7.62); adenosylcobinamide kinase (EC 2.7.1.156). Genes: GA0070215_12665 (A0A1C5AB53)
  adenosylcob(III)inamide phosphate + GTP + H(+) = adenosylcob(III)inamide-GDP + diphosphate [RHEA:22712]
  adenosylcob(III)inamide + ATP = adenosylcob(III)inamide phosphate + ADP + H(+) [RHEA:15769]
  adenosylcob(III)inamide + GTP = adenosylcob(III)inamide phosphate + GDP + H(+) [RHEA:15765]
Step 7 of 7: adenosylcobinamide-GDP ribazoletransferase (EC 2.7.8.26). Genes: cobS (GA0070215_12666, A0A1C5AAT6)
  alpha-ribazole 5'-phosphate + adenosylcob(III)inamide-GDP = adenosylcob(III)alamin 5'-phosphate + GMP + H(+) [RHEA:23560]
  alpha-ribazole + adenosylcob(III)inamide-GDP = adenosylcob(III)alamin + GMP + H(+) [RHEA:16049]

Not placed at a step:
Other members. Genes: cobQ (GA0070215_11068, A0A1C4Y9M7), cobD (GA0070215_11069, A0A1C4Y9R4)
